Purine nucleoside salvage in Massarina eburnea CBS 473.64

Class: Purine metabolism. Proteins placed by automatic annotation (unreviewed entries).

Member: purine-nucleoside phosphorylase (EC 2.4.2.1). Genes: P280DRAFT_528613 (A0A6A6RXY9)
  a purine D-ribonucleoside + phosphate = a purine nucleobase + alpha-D-ribose 1-phosphate [RHEA:19805]
